One subsystem of EMBL GEMs Flavobacterium caeni CGMCC 1 7031, a genome-scale metabolic model of Flavobacterium caeni CGMCC 1 7031: 12 reactions and 2 genes.
The model file names no subsystems; reactions are grouped by the subsystem or pathway that their identifiers have in BiGG, VMH, KEGG or MetaCyc, so a group may be only a fragment of its pathway.

reaction | equation | compartment | EC | gene rule | PMID
1,4-alpha-D-glucan transport via diffusion (extracellular to periplasm) irreversible | 1,4-alpha-D-glucan [extracellular space] → 1,4-alpha-D-glucan [periplasm] | several | 2.4.1.161 | - | -
Arsenate transporter (extracellular to periplasm) | Arsenate [extracellular space] ⇌ Arsenate [periplasm] | several | - | WP_091141558.1 | -
Benzoate transport via diffusion (extracellular to periplasm) | Benzoate [extracellular space] ⇌ Benzoate [periplasm] | several | - | WP_091141558.1 | -
Deoxyadenosine transport via diffusion (extracellular to periplasm) | Deoxyadenosine [extracellular space] ⇌ Deoxyadenosine [periplasm] | several | - | - | -
Deoxycytidine transport via diffusion (extracellular to periplasm) | Deoxycytidine [extracellular space] ⇌ Deoxycytidine [periplasm] | several | - | - | -
Deoxyuridine transport via diffusion (extracellular to periplasm) | Deoxyuridine [extracellular space] ⇌ Deoxyuridine [periplasm] | several | - | - | -
Fe-enterobactin transport via ton system (extracellular) | Fe-enterobactin [extracellular space] + H+ [periplasm] → H+ [cytosol] + Fe-enterobactin [periplasm] | several | - | - | -
Guanine transport via diffusion (extracellular to periplasm) | Guanine [extracellular space] ⇌ Guanine [periplasm] | several | - | WP_091141558.1 | -
4-hydroxyphenylacetate transport via diffusion (extracellular to periplasm) | 4-Hydroxyphenylacetate [extracellular space] ⇌ 4-Hydroxyphenylacetate [periplasm] | several | - | WP_091141336.1 | -
Isobutyrate transport via diffusion (extracellular to periplasm) | Isobutyrate [extracellular space] ⇌ Isobutyrate [periplasm] | several | - | WP_091141558.1 | -
KDO(2)-lipid IV A transport via vector (periplasm to extracellular) | KDO(2)-lipid IV(A) [periplasm] → KDO(2)-lipid IV(A) [extracellular space] | several | - | - | -
Oxalate:Formate antiporter (extracellular to periplasm) | Oxalate [extracellular space] ⇌ Oxalate [periplasm] | several | - | WP_091141558.1 | -

Genes: WP_091141558.1, WP_091141336.1

Subsystem: Transport, Outer Membrane